RNA polymerase in Bifidobacterium longum sub infantis ATCC 15697

Genome GCF_000020425.1 (Actinomycetota); 6 of 16 orthologous groups present.

- RpoA, DNA-directed RNA polymerase, alpha subunit/40 kD subunit (COG0202): BLON_RS11420 (WP_007053048.1, 331 aa)
- RpoB, DNA-directed RNA polymerase, beta subunit/140 kD subunit (COG0085): BLON_RS10630 (WP_012578318.1, 1187 aa)
- RpoC, DNA-directed RNA polymerase, beta' subunit/160 kD subunit (COG0086): BLON_RS10625 (WP_012578317.1, 1345 aa)
- RpoD, DNA-directed RNA polymerase, sigma subunit (sigma70/sigma32) (COG0568): BLON_RS04860 (WP_012577324.1, 464 aa)
- RpoE, DNA-directed RNA polymerase specialized sigma subunit, sigma24 family (COG1595): BLON_RS04535 (WP_012577265.1, 250 aa), BLON_RS07280 (WP_012577735.1, 183 aa)
- RpoZ, DNA-directed RNA polymerase, subunit K/omega (COG1758): BLON_RS11025 (WP_012578400.1, 94 aa)
Not found in this genome: RpoE (COG3343), RpoEps (COG5503), RpoF (COG1460), RpoN (COG1508), FliA (COG1191), RPB5 (COG2012), RPB7 (COG1095), RPB9 (COG1594), RPB11 (COG1761), RPC10 (COG1996)
